A KEGG organism pathway
Organism: Thalassospira sp. GO-4 (Prokaryotes > Bacteria > Alphaproteobacteria > Thalassospira)
Projected from a reference pathway through KEGG orthologs, so not all of it need apply to this organism.

Reactions
- 1-Hydroxymethylnaphthalene => 1-Naphthaldehyde. 1-Hydroxymethylnaphthalene + NAD+ <=> 1-Naphthaldehyde + NADH + H+ (R06917, EC 1.1.1.1). Catalysed by S-(hydroxymethyl)glutathione dehydrogenase / alcohol dehydrogenase: M9H61_16085; alcohol dehydrogenase, propanol-preferring: adhP (M9H61_06330), M9H61_17950.
- (2-Naphthyl)methanol => 2-Naphthaldehyde. (2-Naphthyl)methanol + NAD+ <=> 2-Naphthaldehyde + NADH + H+ (R06927, EC 1.1.1.1). Catalysed by S-(hydroxymethyl)glutathione dehydrogenase / alcohol dehydrogenase: M9H61_16085; alcohol dehydrogenase, propanol-preferring: adhP, M9H61_17950.

The pathway described above: Naphthalene degradation - Thalassospira sp. GO-4
KEGG pathway thgo00626
Class: Metabolism > Xenobiotics biodegradation and metabolism
